3-deoxy-D-manno-octulosonate biosynthesis in Psychroflexus gondwanensis ACAM 44

Class: Carbohydrate biosynthesis. Proteins placed by automatic annotation (unreviewed entries).

Sub-pathway: 3-deoxy-D-manno-octulosonate from D-ribulose 5-phosphate
Step 2 of 3: 3-deoxy-8-phosphooctulonate synthase (EC 2.5.1.55). Genes: pgond44_04275 (N1WX68)
  D-arabinose 5-phosphate + phosphoenolpyruvate + H2O = 3-deoxy-alpha-D-manno-2-octulosonate-8-phosphate + phosphate [RHEA:14053]
